D-myo-inositol (1,4,5)-trisphosphate degradation

Organism: Zea mays M37W
Source: MaizeGDB_E2P2_M37W E2P2 pathway table (computationally predicted pathway/genome database)

Identifier: PWY-6363
Pathway class: Cyclitol Degradation
Linked pathways: myo-inositol -> 3-phosphoinositide biosynthesis -> D-myo-inositol (1,4,5)-trisphosphate biosynthesis; D-myo-inositol (1,4,5)-trisphosphate -> D-myo-inositol (1,4,5)-trisphosphate biosynthesis
Evidence in the reference record: computational

Summary (from the reference record of this pathway):
Summary from MetaCyc: D-myo-inositol (1,4,5)-trisphosphate is a secondary messenger molecule used in signal transduction and lipid signaling in eukaryotic cells. It mediates the biological response of a large number of hormones and neurotransmitters in target cells by regulating calcium release from intracellular stores. D-myo-inositol (1,4,5)-trisphosphate is synthesized by hydrolysis of phosphatidylinositol 4,5-bisphosphate (PIP2), a phospholipid that is located in the plasma membrane, by the action of phospholipase C, as described in D-myo-inositol (1,4,5)-trisphosphate biosynthesis. Once formed, the levels of D-myo-inositol (1,4,5)-trisphosphate are tightly regulated by two mechanisms. In the first mechanism, which is described in this pathway, the compound is dephosphorylated in three successive steps, via D-myo-inositol (1,4)-bisphosphate and 1D-myo-inositol 4-monophosphate [PMID 6285891, 6095097], providing myo-inositol that can be recycled to the plasma membrane as posphatidylinositol. In the second mechanism, D-myo-inositol (1,4,5)-trisphosphate is phosphorylated further to generate additional phosphoinositol compounds, many of which play key roles in various cellular processes (see D-myo-inositol (1,3,4)-trisphosphate biosynthesis).

Reaction steps:
1. H2O + D-myo-inositol (1,4,5)-trisphosphate => D-myo-inositol (1,4)-bisphosphate + phosphate (EC 3.1.3.56; 3.1.3.56-RXN)
   enzyme: inositol-polyphosphate 5-phosphatase, encoded by Zm00032ab105550, Zm00032ab180070, Zm00032ab301770, Zm00032ab306800, Zm00032ab320300, Zm00032ab332190
2. D-myo-inositol (1,4)-bisphosphate + H2O => phosphate + 1D-myo-inositol 4-monophosphate (EC 3.1.3.57; 3.1.3.57-RXN)
   no enzyme is linked to this step in the database
3. 1D-myo-inositol 4-monophosphate + H2O => myo-inositol + phosphate (EC 3.1.3.25; RXN-10952)
   enzyme: inositol-phosphate phosphatase, encoded by Zm00032ab051670, Zm00032ab214580, Zm00032ab348470

Genes (9): Zm00032ab105550, Zm00032ab180070, Zm00032ab301770, Zm00032ab306800, Zm00032ab320300, Zm00032ab332190, Zm00032ab051670, Zm00032ab214580, Zm00032ab348470
